pyridoxal 5'-phosphate salvage II (plants) in Chordaria linearis
Subsystem of phaeogem Chordaria linearis, a genome-scale metabolic model of Chordaria linearis. It holds 9 reactions and 11 genes.

- pyridoxal 5'-phosphate + H2O -> pyridoxal + phosphate in the cytosol. pyridoxal-5'-phosphate phosphohydrolase, encoded by C_linearis_contig18_4317_1.
- NADP+ + pyridoxine <-> H+ + NADPH + pyridoxal in the cytosol. Pyridoxine:NADP+ 4-oxidoreductase, encoded by (C_linearis_contig25_6517_1) or (C_linearis_contig42_10543_1).
- pyridoxal + ATP -> pyridoxal 5'-phosphate + H+ + ADP in the cytosol. ATP:pyridoxal 5'-phosphotransferase, encoded by C_linearis_contig141_2978_1.
- dioxygen + H2O + pyridoxamine 5'-phosphate -> pyridoxal 5'-phosphate + ammonium + hydrogen peroxide in the cytosol. Pyridoxamine-5'-phosphate:oxygen oxidoreductase (deaminating), encoded by (C_linearis_contig22_5655_1) or (C_linearis_contig24_6097_1) or (C_linearis_contig11_1328_1) or (C_linearis_contig112_1515_1) or (C_linearis_contig25_6416_1) or (C_linearis_contig24_6097_1 and C_linearis_contig112_1515_1) or (C_linearis_contig9_16578_1) or (C_linearis_contig9_16576_1).
- ATP + pyridoxine -> H+ + ADP + pyridoxine 5'-phosphate in the cytosol. ATP:pyridoxal 5'-phosphotransferase, encoded by C_linearis_contig141_2978_1.
- dioxygen + pyridoxine 5'-phosphate -> hydrogen peroxide + pyridoxal 5'-phosphate in the cytosol. Pyridoxine 5-phosphate:oxygen oxidoreductase (deaminating), encoded by (C_linearis_contig11_1328_1) or (C_linearis_contig9_16576_1) or (C_linearis_contig112_1515_1) or (C_linearis_contig22_5655_1) or (C_linearis_contig24_6097_1) or (C_linearis_contig25_6416_1) or (C_linearis_contig24_6097_1 and C_linearis_contig112_1515_1) or (C_linearis_contig9_16578_1).
- pyridoxine 5'-phosphate + H2O -> pyridoxine + phosphate in the cytosol. pyridoxine-5'-phosphate phosphohydrolase, encoded by C_linearis_contig18_4317_1.
- ATP + pyridoxamine -> H+ + ADP + pyridoxamine 5'-phosphate in the cytosol. ATP:pyridoxal 5'-phosphotransferase, encoded by C_linearis_contig141_2978_1.
- pyridoxamine 5'-phosphate + H2O -> pyridoxamine + phosphate in the cytosol. pyridoxamine-5'-phosphate phosphohydrolase, encoded by C_linearis_contig18_4317_1.

Genes: C_linearis_contig18_4317_1, C_linearis_contig22_5655_1, C_linearis_contig24_6097_1, C_linearis_contig11_1328_1, C_linearis_contig112_1515_1, C_linearis_contig25_6416_1, C_linearis_contig9_16578_1, C_linearis_contig9_16576_1, C_linearis_contig141_2978_1, C_linearis_contig25_6517_1, C_linearis_contig42_10543_1